Organism: Acinetobacter kyonggiensis. Proteins placed by automatic annotation (unreviewed entries).

Sub-pathway: (S)-dihydroorotate from bicarbonate
Step 1 of 3: carbamoyl-phosphate synthase (glutamine-hydrolyzing) (EC 6.3.5.5); glutaminase (EC 3.5.1.2). Genes: carA (SAMN05421643_107144, A0A1H3IWX1)
  hydrogencarbonate + L-glutamine + 2 ATP + H2O = carbamoyl phosphate + L-glutamate + 2 ADP + phosphate + 2 H(+) [RHEA:18633]
  L-glutamine + H2O = L-glutamate + NH4(+) [RHEA:15889]
Step 1 of 3: carbamoyl-phosphate synthase (glutamine-hydrolyzing) (EC 6.3.5.5); carbamoyl-phosphate synthase (ammonia) (EC 6.3.4.16). Genes: carB (SAMN05421643_107143, A0A1H3IY08)
  hydrogencarbonate + L-glutamine + 2 ATP + H2O = carbamoyl phosphate + L-glutamate + 2 ADP + phosphate + 2 H(+) [RHEA:18633]
  hydrogencarbonate + NH4(+) + 2 ATP = carbamoyl phosphate + 2 ADP + phosphate + 2 H(+) [RHEA:18029]
Step 2 of 3: aspartate carbamoyltransferase (EC 2.1.3.2). Genes: pyrB (SAMN05421643_11159, A0A1H3K6N3)
  carbamoyl phosphate + L-aspartate = N-carbamoyl-L-aspartate + phosphate + H(+) [RHEA:20013]
Step 3 of 3: dihydroorotase (EC 3.5.2.3). Genes: pyrC (SAMN05421643_102103, A0A1H3GB93)
  (S)-dihydroorotate + H2O = N-carbamoyl-L-aspartate + H(+) [RHEA:24296]

Sub-pathway: orotate from (S)-dihydroorotate (quinone route)
Step 1 of 1: dihydroorotate dehydrogenase (quinone) (EC 1.3.5.2). Genes: pyrD (SAMN05421643_11134, A0A1H3K530)
  (S)-dihydroorotate + a quinone = orotate + a quinol [RHEA:30187]

Sub-pathway: UMP from orotate
Step 1 of 2: orotate phosphoribosyltransferase (EC 2.4.2.10). Genes: pyrE (SAMN05421643_1147, A0A1H3KT20)
  orotidine 5'-phosphate + diphosphate = orotate + 5-phospho-alpha-D-ribose 1-diphosphate [RHEA:10380]
Step 2 of 2: orotidine-5'-phosphate decarboxylase (EC 4.1.1.23). Genes: pyrF (SAMN05421643_10651, A0A1H3IAY0)
  orotidine 5'-phosphate + H(+) = UMP + CO2 [RHEA:11596]

Pathway: UMP biosynthesis via de novo pathway (pyrimidine metabolism) in Acinetobacter kyonggiensis.
